D-glycero-D-manno-heptose 7-phosphate biosynthesis in Pseudomonas cavernae

Class: Carbohydrate biosynthesis. Proteins placed by automatic annotation (unreviewed entries).

Sub-pathway: D-glycero-alpha-D-manno-heptose 7-phosphate and D-glycero-beta-D-manno-heptose 7-phosphate from sedoheptulose 7-phosphate
Step 1 of 1: D-sedoheptulose-7-phosphate isomerase (EC 5.3.1.28). Genes: gmhA (D3880_18370, A0A385Z4M4)
  2 D-sedoheptulose 7-phosphate = D-glycero-alpha-D-manno-heptose 7-phosphate + D-glycero-beta-D-manno-heptose 7-phosphate [RHEA:27489]
